Taurine and hypotaurine metabolism - Allochromatium tepidum
KEGG pathway atep00430
Organism: Allochromatium tepidum (Prokaryotes > Bacteria > other Gammaproteobacteria > Allochromatium)
The steps and any description are KEGG's general ones. This genome's genes are matched to them by orthology.
Class: Metabolism > Metabolism of other amino acids

[Phosphate acetyltransferase-acetate kinase pathway, acetyl-CoA => acetate (module M00579, complete in this genome)]
1) Acetyl-CoA <=> Acetyl phosphate. Acetyl-CoA + Orthophosphate <=> CoA + Acetyl phosphate (R00230, EC 2.3.1.8). Catalysed by phosphate acetyltransferase: pta (Atep_09620).
2) Acetyl phosphate <=> Acetate. ATP + Acetate <=> ADP + Acetyl phosphate (R00315, EC 2.7.2.1). Catalysed by acetate kinase: ackA (Atep_09630).

[Modules complete in this genome]
* Phosphate acetyltransferase-acetate kinase pathway, acetyl-CoA => acetate (M00579)
